# RNA processing > pre-mRNA splicing > spliceosome-associated non-snRNP factor activities

Organism: Chenopodium quinoa
Source: MapMan bin assignment (PLAZA 5.0)

RNA processing > pre-mRNA splicing > spliceosome-associated non-snRNP factor activities > splicing factor (SR30/34) (9):
LOC110727877, LOC110727872, LOC110739242, LOC110731650, AUR62005166, AUR62005213, AUR62004558, AUR62035615, LOC110736843

RNA processing > pre-mRNA splicing > spliceosome-associated non-snRNP factor activities > SMU splicing factor complex (4):
LOC110736582, LOC110736636, LOC110701256, LOC110701303

RNA processing > pre-mRNA splicing > spliceosome-associated non-snRNP factor activities > splicing factor (SCL28/30/33) (6):
- AUR62000010
- LOC110689177 (serine/arginine-rich SC35-like splicing factor SCL33)
- AUR62019180
- LOC110715301 (serine/arginine-rich SC35-like splicing factor SCL30)
- LOC110704808 (serine/arginine-rich SC35-like splicing factor SCL33)
- AUR62012095

RNA processing > pre-mRNA splicing > spliceosome-associated non-snRNP factor activities > splicing factor (RS31/40/41) (5):
AUR62016033 LOC110713930 LOC110714000 LOC110729713 LOC110731714

RNA processing > pre-mRNA splicing > spliceosome-associated non-snRNP factor activities > splicing factor (RSZ21/22) (4):
- AUR62014008
- AUR62020291
- AUR62037712
- LOC110708419 (serine/arginine-rich splicing factor RSZ22-like)

RNA processing > pre-mRNA splicing > spliceosome-associated non-snRNP factor activities > splicing factor (RSZ32/33) (3):
- AUR62043802
- AUR62043533
- LOC110689805 (serine/arginine-rich splicing factor RS2Z32-like)

RNA processing > pre-mRNA splicing > spliceosome-associated non-snRNP factor activities > splicing factor (NSR) (3):
AUR62013543, AUR62035578, LOC110728266

RNA processing > pre-mRNA splicing > spliceosome-associated non-snRNP factor activities > splicing factor (PTB) (4):
- AUR62034430
- LOC110729151 (polypyrimidine tract-binding protein homolog 2-like)
- AUR62039787
- AUR62019343

RNA processing > pre-mRNA splicing > spliceosome-associated non-snRNP factor activities > splicing regulatory kinase (PRP4K) (2):
- LOC110691234 (serine/threonine-protein kinase prpf4B)
- LOC110719601 (serine/threonine-protein kinase prpf4B-like)

RNA processing > pre-mRNA splicing > spliceosome-associated non-snRNP factor activities > splicing factor (SLU7) (3):
LOC110734360, LOC110733121, AUR62027753

Identifier: 16.2.6
Parent bin: RNA processing > pre-mRNA splicing
Child terms with annotated genes: RNA processing > pre-mRNA splicing > spliceosome-associated non-snRNP factor activities > splicing factor (SR30/34) (9); RNA processing > pre-mRNA splicing > spliceosome-associated non-snRNP factor activities > SMU splicing factor complex (4); RNA processing > pre-mRNA splicing > spliceosome-associated non-snRNP factor activities > splicing factor (SCL28/30/33) (6); RNA processing > pre-mRNA splicing > spliceosome-associated non-snRNP factor activities > splicing factor (RS31/40/41) (5); RNA processing > pre-mRNA splicing > spliceosome-associated non-snRNP factor activities > splicing factor (RSZ21/22) (4); RNA processing > pre-mRNA splicing > spliceosome-associated non-snRNP factor activities > splicing factor (RSZ32/33) (3); RNA processing > pre-mRNA splicing > spliceosome-associated non-snRNP factor activities > splicing factor (NSR) (3); RNA processing > pre-mRNA splicing > spliceosome-associated non-snRNP factor activities > splicing factor (PTB) (4); RNA processing > pre-mRNA splicing > spliceosome-associated non-snRNP factor activities > splicing regulatory kinase (PRP4K) (2); RNA processing > pre-mRNA splicing > spliceosome-associated non-snRNP factor activities > splicing factor (SLU7) (3)
